Valine, leucine and isoleucine biosynthesis - Misgurnus anguillicaudatus (oriental weatherfish)
KEGG pathway manu00290
Organism: Misgurnus anguillicaudatus (oriental weatherfish) (Eukaryotes > Animals > Fishes > Cypriniformes)
Genes are placed on KEGG's reference pathway by orthology. The organism may not use every step.
Class: Metabolism > Amino acid metabolism

[Reactions]
- 3-Methyl-2-oxobutanoic acid => L-Valine. L-Valine + 2-Oxoglutarate <=> 3-Methyl-2-oxobutanoic acid + L-Glutamate (R01214, EC 2.6.1.42). Catalysed by branched-chain amino acid aminotransferase: bcat1 (129432220), bcat2 (129436143).
- (S)-3-Methyl-2-oxopentanoic acid => L-Isoleucine. L-Isoleucine + 2-Oxoglutarate <=> (S)-3-Methyl-2-oxopentanoic acid + L-Glutamate (R02199, EC 2.6.1.42). Catalysed by branched-chain amino acid aminotransferase: bcat1, bcat2.
- L-Threonine => 2-Oxobutanoate. L-Threonine <=> 2-Oxobutanoate + Ammonia (R00996, EC 4.3.1.19). Catalysed by threonine dehydratase: 129415647; L-serine/L-threonine ammonia-lyase: sdsl (129417468).
- L-Leucine <=> 4-Methyl-2-oxopentanoate. L-Leucine + 2-Oxoglutarate <=> 4-Methyl-2-oxopentanoate + L-Glutamate (R01090, EC 2.6.1.42). Catalysed by branched-chain amino acid aminotransferase: bcat1, bcat2.
